DNA replication in Flavobacterium frigoris

Class: Genetic information processing. Proteins placed by automatic annotation (unreviewed entries).

Member: ribonucleoside-diphosphate reductase (EC 1.17.4.1). Genes: SAMN05444355_102493 (A0A1H9GGH4)
  a 2'-deoxyribonucleoside 5'-diphosphate + [thioredoxin]-disulfide + H2O = a ribonucleoside 5'-diphosphate + [thioredoxin]-dithiol [RHEA:23252]
Other members. Genes: SAMN05444355_102494 (A0A1H9GGM3)
